DTTP biosynthesis in Methylocucumis oryzae

Class: Pyrimidine metabolism. Proteins placed by automatic annotation (unreviewed entries).

Member: thymidylate synthase (EC 2.1.1.45). Genes: thyA (VZ94_10150, A0A0F3IJB9)
  dUMP + (6R)-5,10-methylene-5,6,7,8-tetrahydrofolate = 7,8-dihydrofolate + dTMP [RHEA:12104]
